Cell wall organisation > Casparian strip formation > regulatory protein (MYB36)
Magnolia biondii, MapMan bin assignment (PLAZA 5.0)

Identifier: 21.10.1
Parent bin: Cell wall organisation > Casparian strip formation

Genes assigned to this bin (2):
- MBI14_g22127_MAGBIO
- MBI16_g32009_MAGBIO
